Metabolism of xenobiotics by cytochrome P450 - Scylla paramamosain (green mud crab)
KEGG pathway sprm00980
Organism: Scylla paramamosain (green mud crab) (Eukaryotes > Animals > other Arthropods > Crustaceans)
The steps and any description are KEGG's general ones. This genome's genes are matched to them by orthology.
Only part of this genome's gene assignments is listed here.
Class: Metabolism > Xenobiotics biodegradation and metabolism

[Reactions]
- (1R,2S)-Naphthalene 1,2-oxide => 1,2-Dihydronaphthalene-1,2-diol. (1R,2S)-Naphthalene 1,2-oxide + H2O <=> 1,2-Dihydronaphthalene-1,2-diol (R07013, EC 3.3.2.9). Catalysed by microsomal epoxide hydrolase: Jheh2 (135115482).
- (1S,2R)-Naphthalene 1,2-oxide => 1,2-Dihydronaphthalene-1,2-diol. (1S,2R)-Naphthalene 1,2-oxide + H2O <=> 1,2-Dihydronaphthalene-1,2-diol (R07014, EC 3.3.2.9). Catalysed by microsomal epoxide hydrolase: Jheh2.
- 1-Nitronaphthalene-5,6-oxide => 1-Nitro-5,6-dihydroxy-dihydronaphthalene. 1-Nitronaphthalene-5,6-oxide + H2O <=> 1-Nitro-5,6-dihydroxy-dihydronaphthalene (R07027, EC 3.3.2.9). Catalysed by microsomal epoxide hydrolase: Jheh2.
- Bromobenzene-3,4-oxide => Bromobenzene-3,4-dihydrodiol. Bromobenzene-3,4-oxide + H2O <=> Bromobenzene-3,4-dihydrodiol (R07071, EC 3.3.2.9). Catalysed by microsomal epoxide hydrolase: Jheh2.
- Bromobenzene-2,3-oxide => Bromobenzene-2,3-dihydrodiol. Bromobenzene-2,3-oxide + H2O <=> Bromobenzene-2,3-dihydrodiol (R07072, EC 3.3.2.9). Catalysed by microsomal epoxide hydrolase: Jheh2.
- Benzo[a]pyrene-7,8-oxide => Benzo[a]pyrene-7,8-dihydrodiol. Benzo[a]pyrene-7,8-oxide + H2O <=> Benzo[a]pyrene-7,8-dihydrodiol (R07082, EC 3.3.2.9). Catalysed by microsomal epoxide hydrolase: Jheh2.
- Chloral hydrate => Trichloroacetate. Chloral hydrate + NAD+ <=> Trichloroacetate + NADH + H+ (R07104, EC 1.2.1.5). Catalysed by aldehyde dehydrogenase (NAD(P)+): 135095653.
- Chloral hydrate => Trichloroethanol. Chloral hydrate + NADH + H+ <=> Trichloroethanol + NAD+ + H2O (R07105, EC 1.1.1.1). Catalysed by S-(hydroxymethyl)glutathione dehydrogenase / alcohol dehydrogenase: Fdh (135114872).
- Trichloroethanol <=> Trichloroethanol glucuronide. Trichloroethanol + UDP-glucuronate <=> Trichloroethanol glucuronide + UDP (R07106, EC 2.4.1.17). Catalysed by glucuronosyltransferase: 135089171, 135089200, 135089203, 135089207, 135089283, 135106092.
- Aflatoxin B1-exo-8,9-epoxide => Aflatoxin B1 diol. Aflatoxin B1-exo-8,9-epoxide + H2O <=> Aflatoxin B1 diol (R09410, EC 3.3.2.9). Catalysed by microsomal epoxide hydrolase: Jheh2.
- 1a,11b-Dihydro-4,9-dimethylbenz[a]anthra[3,4-b]oxirene => trans-3,4-Dihydro-3,4-dihydroxy-7,12-dimethylbenz[a]anthracene. 1a,11b-Dihydro-4,9-dimethylbenz[a]anthra[3,4-b]oxirene + H2O <=> trans-3,4-Dihydro-3,4-dihydroxy-7,12-dimethylbenz[a]anthracene (R09417, EC 3.3.2.9). Catalysed by microsomal epoxide hydrolase: Jheh2.
- 4-(N-Nitrosomethylamino)-1-(3-pyridyl)-1-butanone => 4-(Methylnitrosamino)-1-(3-pyridyl)-1-butanol. 4-(N-Nitrosomethylamino)-1-(3-pyridyl)-1-butanone + NADPH + H+ <=> 4-(Methylnitrosamino)-1-(3-pyridyl)-1-butanol + NADP+ (R09420, EC 1.1.1.184). Catalysed by carbonyl reductase 1: 135092677.
- Links 4-(Methylnitrosamino)-1-(3-pyridyl)-1-butanol and 4-(Methylnitrosamino)-1-(3-pyridyl)-1-butanol glucuronide. 4-(Methylnitrosamino)-1-(3-pyridyl)-1-butanol + UDP-glucuronate <=> 4-(Methylnitrosamino)-1-(3-pyridyl)-1-butanol glucuronide + UDP (R09426, EC 2.4.1.17). Catalysed by glucuronosyltransferase: 135089171, 135089200, 135089203, 135089207, 135089283, 135106092.
- Links 4-(Methylnitrosamino)-1-(3-pyridyl)-1-butanol and NNAL-N-glucuronide. 4-(Methylnitrosamino)-1-(3-pyridyl)-1-butanol + UDP-glucuronate <=> NNAL-N-glucuronide + UDP (R09427, EC 2.4.1.17). Catalysed by glucuronosyltransferase: 135089171, 135089200, 135089203, 135089207, 135089283, 135106092.
- 7,12-Dimethylbenz[a]anthracene 5,6-oxide => trans-5,6-Dihydro-5,6-dihydroxy-7,12-dimethylbenz[a]anthracene. 7,12-Dimethylbenz[a]anthracene 5,6-oxide + H2O <=> trans-5,6-Dihydro-5,6-dihydroxy-7,12-dimethylbenz[a]anthracene (R09443, EC 3.3.2.9). Catalysed by microsomal epoxide hydrolase: Jheh2.
